L-leucine biosynthesis in Limnohabitans parvus II-B4

Class: Amino-acid biosynthesis. Proteins placed by automatic annotation (unreviewed entries).

Sub-pathway: L-leucine from 3-methyl-2-oxobutanoate
Step 1 of 4: 2-isopropylmalate synthase (EC 2.3.3.13). Genes: leuA (B9Z37_02150, A0A315EH11)
  3-methyl-2-oxobutanoate + acetyl-CoA + H2O = (2S)-2-isopropylmalate + CoA + H(+) [RHEA:21524]
Step 2 of 4: 3-isopropylmalate dehydratase (EC 4.2.1.33). Genes: leuD (B9Z37_09750, A0A315E7N2), leuC (B9Z37_09755, A0A315EB25)
  (2R,3S)-3-isopropylmalate = (2S)-2-isopropylmalate [RHEA:32287]
Step 3 of 4: 3-isopropylmalate dehydrogenase (EC 1.1.1.85). Genes: leuB (B9Z37_09745, A0A315E610)
  (2R,3S)-3-isopropylmalate + NAD(+) = 4-methyl-2-oxopentanoate + CO2 + NADH [RHEA:32271]
Step 4 of 4: branched-chain-amino-acid transaminase (EC 2.6.1.42). Genes: ilvE (B9Z37_06230, A0A315E8A0)
  L-valine + 2-oxoglutarate = 3-methyl-2-oxobutanoate + L-glutamate [RHEA:24813]
  L-leucine + 2-oxoglutarate = 4-methyl-2-oxopentanoate + L-glutamate [RHEA:18321]
  L-isoleucine + 2-oxoglutarate = (S)-3-methyl-2-oxopentanoate + L-glutamate [RHEA:24801]
